One subsystem of 2730922.3 (emmamglass/ProbioticsAndWomensHealth), a genome-scale metabolic model of Acinetobacter geminorum: 3 reactions and 19 genes.
The model file names no subsystems; reactions are grouped by the subsystem or pathway that their identifiers have in BiGG, VMH, KEGG or MetaCyc, so a group may be only a fragment of its pathway.
Gene identifiers with a prefix, such as hli:HLI_20845, appear to be sequence matches in KEGG and can belong to other species.

1. rxn07573, EC 1.1.1.-
   3-Oxostearoyl-CoA + NADPH + H+ <=> 3-Hydroxystearoyl-CoA + NADP  (cytosol)
   Genes: hli:HLI_20845 or acb:A1S_1858 or aac:Aaci_2186 or als:DJ013_14395 or cbe:Cbei_3904 or acb:A1S_1409 or rhoz:GXP67_27180 or kol:Kole_0050 or dwd:DSCW_59070 or acf:AciM339_1231 or ano:RR32_07605 or acc:BDGL_000088 or cyj:Cyan7822_4673 or naf:GQ61_03130 or plw:D5F53_16205 or afa:UZ73_16160 or anh:A6F65_02134

2. rxn07725, EC 4.2.1.-
   (6Z,9Z,12Z,15Z,18Z,21Z)-3-Hydroxytetracosahexa-6,9,12,15,18,21- enoyl-CoA <=> (2E,6Z,9Z,12Z,15Z,18Z,21Z)-Tetracosahepta-2,6,9,12,15,18,21-enoyl- CoA + H2O  (cytosol)
   Genes: acw:A0J50_02955 or acc:BDGL_003212

3. rxn07741, EC 4.2.1.-
   (6Z,9Z,12Z,15Z,18Z)-3-Hydroxytetracosapenta-6,9,12,15,18-enoyl-CoA <=> (2E,6Z,9Z,12Z,15Z,18Z)-Tetracosahexa-2,6,9,12,15,18-enoyl-CoA + H2O  (cytosol)
   Genes: acw:A0J50_02955 or acc:BDGL_003212

Subsystem: Biosynthesis of unsaturated fatty acids